One subsystem of AGORA2 Paeniclostridium sordellii R28058, a genome-scale metabolic model of Paeniclostridium sordellii R28058, version 2.01: 7 reactions and 10 genes.
Reactions are grouped by the subsystem they have in other AGORA2 strains.

1. thiazole phosphate synthesis
   ATP + L-cysteine + 1-deoxy-D-xylulose 5-phosphate + L-tyrosine → 4-Hydroxy-benzyl alcohol + 4-Methyl-5-(2-phosphoethyl)-thiazole + L-alanine + AMP + Carbon dioxide + Water + proton + Diphosphate  (cytoplasm)
   Genes: unknown gene and (Paeniclostridium_sordellii_R28058__.RAST.CDS.318 or Paeniclostridium_sordellii_R28058__.RAST.CDS.3577 or Paeniclostridium_sordellii_R28058__.RAST.CDS.1244 or Paeniclostridium_sordellii_R28058__.RAST.CDS.3105 or Paeniclostridium_sordellii_R28058__.RAST.CDS.3374) and unknown genes

2. thiamine-phosphate diphosphorylase, EC 2.5.1.3
   2-Methyl-4-amino-5-hydroxymethylpyrimidine diphosphate + 4-Methyl-5-(2-phosphoethyl)-thiazole + proton → Diphosphate + Thiamin monophosphate  (cytoplasm)
   Genes: Paeniclostridium_sordellii_R28058__.RAST.CDS.548

3. Thiamin Pyrophosphokinase (Ec 2.7.6.2)
   ATP + Thiamin → AMP + proton + Thiamine diphosphate  (cytoplasm)
   Genes: Paeniclostridium_sordellii_R28058__.RAST.CDS.2656

4. thiaminase, EC 3.5.99.2
   Water + Thiamin → 4-Amino-5-hydroxymethyl-2-methylpyrimidine + 4-Methyl-5-(2-hydroxyethyl)-thiazole + proton  (cytoplasm)
   Genes: Paeniclostridium_sordellii_R28058__.RAST.CDS.546

5. hydroxymethylpyrimidine kinase (ATP), EC 2.7.1.49
   4-Amino-5-hydroxymethyl-2-methylpyrimidine + ATP → 4-Amino-2-methyl-5-phosphomethylpyrimidine + ADP + proton  (cytoplasm)
   Genes: Paeniclostridium_sordellii_R28058__.RAST.CDS.544

6. phosphomethylpyrimidine kinase, EC 2.7.4.7
   4-Amino-2-methyl-5-phosphomethylpyrimidine + ATP → 2-Methyl-4-amino-5-hydroxymethylpyrimidine diphosphate + ADP  (cytoplasm)
   Genes: Paeniclostridium_sordellii_R28058__.RAST.CDS.544

7. hydroxyethylthiazole kinase, EC 2.7.1.50
   4-Methyl-5-(2-hydroxyethyl)-thiazole + ATP → 4-Methyl-5-(2-phosphoethyl)-thiazole + ADP + proton  (cytoplasm)
   Genes: Paeniclostridium_sordellii_R28058__.RAST.CDS.545

Genes: Paeniclostridium_sordellii_R28058__.RAST.CDS.545, Paeniclostridium_sordellii_R28058__.RAST.CDS.544, Paeniclostridium_sordellii_R28058__.RAST.CDS.318, Paeniclostridium_sordellii_R28058__.RAST.CDS.3577, Paeniclostridium_sordellii_R28058__.RAST.CDS.1244, Paeniclostridium_sordellii_R28058__.RAST.CDS.3105, Paeniclostridium_sordellii_R28058__.RAST.CDS.3374, Paeniclostridium_sordellii_R28058__.RAST.CDS.2656, Paeniclostridium_sordellii_R28058__.RAST.CDS.546, Paeniclostridium_sordellii_R28058__.RAST.CDS.548

Subsystem: Thiamine metabolism